RNA biosynthesis > DNA-binding transcriptional regulation > basic DNA-binding domain > basic helix-loop-helix (bHLH) domain > bHLH class-IVd transcription factor
Solanum tuberosum, MapMan bin assignment (Mercator4 v7, UniTato)

Identifier: 14.5.1.2.13
Parent bin: RNA biosynthesis > DNA-binding transcriptional regulation > basic DNA-binding domain > basic helix-loop-helix (bHLH) domain

Genes assigned to this bin (3):
- Soltu.DM.07G011740
- Soltu.DM.09G025770
- Soltu.DM.12G025880
